Tritonibacter mobilis YJ3

Carbohydrate-active enzymes of this genome, by CAZy family (locus or protein name [GenBank protein]).
Taxonomy ID: 379347
Lineage: cellular organisms; Bacteria; Pseudomonadati; Pseudomonadota; Alphaproteobacteria; Rhodobacterales; Paracoccaceae; Tritonibacter
Glycoside Hydrolases (GH) in 34 proteins; GlycosylTransferases (GT) in 47 proteins; Polysaccharide Lyases (PL) in 1 proteins; Carbohydrate Esterases (CE) in 3 proteins; Carbohydrate-Binding Modules (CBM) in 4 proteins

GH1 (1): ACLM20_18970 [XOU41872.1]
GH2 (1): ACLM20_14730 [XOU41572.1]
GH3 (1): ACLM20_12600 [XOU39613.1]
GH13 (2): ACLM20_18945 [XOU41867.1]; ACLM20_10400 [XOU39202.1]
GH18+CE4+GT2 (1): ACLM20_11050 [XOU39323.1]
GH20 (1): ACLM20_06805 [XOU41255.1]
GH23 (9): ACLM20_09040 [XOU38948.1]; ACLM20_00370 [XOU40054.1]; ACLM20_21015 [XOU42615.1]; ACLM20_13260 [XOU39733.1]; ACLM20_04755 [XOU40873.1]; ACLM20_14990 [XOU41622.1]; ACLM20_21040 [XOU42696.1]; ACLM20_15270 [XOU41473.1]; ACLM20_15295 [XOU41478.1]
GH24 (2): ACLM20_01310 [XOU40228.1]; ACLM20_19180 [XOU41913.1]
GH25 (1): ACLM20_05735 [XOU41050.1]
GH31 (1): ACLM20_14750 [XOU41576.1]
GH36 (1): ACLM20_16900 [XOU42264.1]
GH42 (1): ACLM20_16930 [XOU42270.1]
GH102 (1): ACLM20_07400 [XOU38643.1]
GH103 (4): ACLM20_13175 [XOU39719.1]; ACLM20_08065 [XOU38770.1]; ACLM20_06015 [XOU41105.1]; ACLM20_18660 [XOU41813.1]
GH108 (1): ACLM20_13695 [XOU39815.1]
GH186 (1): ACLM20_00940 [XOU40158.1]
GH188 (1): ACLM20_19480 [XOU41968.1]
GHnc (4): ACLM20_08570 [XOU38868.1]; ACLM20_13430 [XOU39767.1]; ACLM20_19175 [XOU41912.1]; ACLM20_10685 [XOU39258.1]
GT1 (2): ACLM20_18075 [XOU41712.1]; ACLM20_18055 [XOU41708.1]
GT2 (8): ACLM20_05075 [XOU40932.1]; ACLM20_19780 (fragment) [XOU42024.1]; ACLM20_00945 (MdoH) [XOU40159.1]; ACLM20_05030 [XOU40924.1]; ACLM20_08645 [XOU38883.1]; ACLM20_05050 [XOU40927.1]; ACLM20_04525 [XOU40829.1]; ACLM20_00690 [XOU40110.1]
GT4 (13): ACLM20_10705 [XOU39262.1]; ACLM20_14795 [XOU41584.1]; ACLM20_14955 [XOU41616.1]; ACLM20_14855 (fragment) [XOU41596.1]; ACLM20_18065 [XOU41710.1]; ACLM20_18070 [XOU41711.1]; ACLM20_09435 [XOU39022.1]; ACLM20_20025 [XOU42470.1]; ACLM20_11920 [XOU39488.1]; ACLM20_20030 [XOU42471.1]; ACLM20_05080 [XOU40933.1]; ACLM20_11055 [XOU39324.1]; ACLM20_14960 [XOU41617.1]
GT14 (2): ACLM20_05530 [XOU41011.1]; ACLM20_08360 [XOU38826.1]
GT19 (1): ACLM20_00260 (LpxB) [XOU40032.1]
GT25 (1): ACLM20_17035 [XOU42291.1]
GT26 (1): ACLM20_05035 (fragment) [XOU40925.1]
GT28 (1): ACLM20_11715 [XOU39450.1]
GT30 (2): ACLM20_06295 [XOU41160.1]; ACLM20_11925 [XOU39489.1]
GT41 (2): ACLM20_13585 [XOU39795.1]; ACLM20_19800 [XOU42028.1]
GT51 (5): ACLM20_06970 (PbpC) [XOU41288.1]; ACLM20_06230 [XOU41147.1]; ACLM20_07245 (MtgA) [XOU41337.1]; ACLM20_15075 [XOU41638.1]; ACLM20_12400 [XOU39576.1]
GT81 (1): ACLM20_10410 [XOU39204.1]
GT107+GT107 (1): ACLM20_03715 (fragment) [XOU40677.1]
GT119 (2): ACLM20_10660 (RodA) [XOU39253.1]; ACLM20_11710 (FtsW) [XOU39449.1]
GTnc (4): ACLM20_08355 [XOU38825.1]; ACLM20_08350 [XOU41412.1]; ACLM20_14860 (fragment) [XOU41597.1]; ACLM20_01920 [XOU40340.1]
PLnc (1): ACLM20_08710 [XOU38895.1]
CE9 (1): ACLM20_16120 (fragment) [XOU42126.1]
CE11 (1): ACLM20_11755 (LpxC) [XOU39457.1]
CBM50 (4): ACLM20_12980 [XOU39681.1]; ACLM20_10000 [XOU39130.1]; ACLM20_02015 [XOU40358.1]; ACLM20_10005 [XOU39131.1]